# Redox homeostasis > thiol-based redox regulation > thioredoxin reductase activities

Organism: Spirodela polyrhiza
Source: MapMan bin assignment (MapMan store resource 545)

Redox homeostasis > thiol-based redox regulation > thioredoxin reductase activities > NADPH-dependent thioredoxin reductase (NTRC) (3):
- spipo10g0017100
- spipo12g0040300
- spipo22g0002100

Redox homeostasis > thiol-based redox regulation > thioredoxin reductase activities > ferredoxin-dependent thioredoxin reductase (FTR) complex (3):
- spipo10g0045300
- spipo5g0025800
- spipo1g0040100

Identifier: 10.4.1
Parent bin: Redox homeostasis > thiol-based redox regulation
Child terms with annotated genes: Redox homeostasis > thiol-based redox regulation > thioredoxin reductase activities > NADPH-dependent thioredoxin reductase (NTRC) (3); Redox homeostasis > thiol-based redox regulation > thioredoxin reductase activities > ferredoxin-dependent thioredoxin reductase (FTR) complex (3)
